One subsystem of Gut microbiome atlas model msp_1866, a genome-scale metabolic model of unclassified Clostridium (metagenomic species pangenome msp_1866): 67 reactions.
The model file names no subsystems; reactions are grouped by the subsystem or pathway that their identifiers have in BiGG, VMH, KEGG or MetaCyc, so a group may be only a fragment of its pathway.

1. ATP phosphohydrolase (protein-secreting), EC 3.6.1.3, 3.6.1.5, 3.6.1.8, 3.6.1.15, 3.6.3.1, 3.6.3.2, 3.6.3.3, 3.6.3.4, 3.6.3.5, 3.6.3.6, 3.6.3.7, 3.6.3.8, 3.6.3.9, 3.6.3.10, 3.6.3.11, 3.6.3.12, 3.6.3.14, 3.6.3.15, 3.6.3.16, 3.6.3.17, 3.6.3.18, 3.6.3.19, 3.6.3.20, 3.6.3.21, 3.6.3.22, 3.6.3.23, 3.6.3.24, 3.6.3.25, 3.6.3.26, 3.6.3.27, 3.6.3.28, 3.6.3.29, 3.6.3.30, 3.6.3.31, 3.6.3.32, 3.6.3.33, 3.6.3.34, 3.6.3.35, 3.6.3.36, 3.6.3.37, 3.6.3.38, 3.6.3.39, 3.6.3.40, 3.6.3.41, 3.6.3.42, 3.6.3.43, 3.6.3.44, 3.6.3.46, 3.6.3.47, 3.6.3.48, 3.6.3.49, 3.6.3.50, 3.6.3.51, 3.6.3.52, 3.6.3.53, 3.6.4.1, 3.6.4.2, 3.6.4.3, 3.6.4.4, 3.6.4.5, 3.6.4.6, 3.6.4.7, 3.6.4.8, 3.6.4.9, 3.6.4.10, 3.6.4.11, 3.6.1.-
   H2O + ATP → ADP + Phosphate + H+  (cytosol)

2. ATP pyrophosphohydrolase, EC 3.6.1.8
   H2O + ATP → PPi + AMP  (cytosol)

3. ATP pyrophosphate-lyase (cyclizing), EC 4.6.1.1
   ATP → PPi + cAMP  (cytosol)

4. Adenosine 3',5'-phosphate 5'-nucleotidohydrolase, EC 3.1.4.17
   H2O + cAMP → AMP  (cytosol)

5. ATP:AMP phosphotransferase, EC 2.7.4.3
   ATP + AMP ⇌ 2 ADP  (cytosol)

6. Urea amidohydrolase, EC 3.5.1.5
   H2O + 2 H+ + Urea → CO2 + 2 NH3  (cytosol)

7. ATP:carbamate phosphotransferase, EC 2.7.2.2
   ATP + CO2 + NH3 ⇌ ADP + H+ + Carbamoylphosphate  (cytosol)

8. Adenosine 5'-monophosphate phosphohydrolase, EC 3.1.3.5, 3.1.3.5
   H2O + AMP → Phosphate + H+ + Adenosine  (cytosol)

9. ATP:adenosine 5'-phosphotransferase, EC 2.7.1.20, 2.7.1.74
   ATP + Adenosine → ADP + AMP  (cytosol)

10. Adenosine ribohydrolase, EC 3.2.2.1, 3.2.2.7, 3.2.2.8
   H2O + Adenosine ⇌ D-Ribose + Adenine  (cytosol)

11. Guanosine ribohydrolase, EC 3.2.2.1, 3.2.2.8
   H2O + Guanosine ⇌ D-Ribose + Guanine  (cytosol)

12. Inosine ribohydrolase, EC 3.2.2.1, 3.2.2.2, 3.2.2.8
   H2O + Inosine ⇌ D-Ribose + HYXN  (cytosol)

13. Xanthosine ribohydrolase, EC 3.2.2.1, 3.2.2.8
   H2O + Xanthosine ⇌ D-Ribose + XAN  (cytosol)

14. Xanthine:NAD+ oxidoreductase, EC 1.17.1.4, 1.1.1.204
   H2O + NAD + HYXN ⇌ NADH + H+ + XAN  (cytosol)

15. xanthine:NAD+ oxidoreductase, EC 1.17.1.4, 1.1.1.204
   H2O + NAD + XAN → NADH + H+ + Urate  (cytosol)

16. XMP:pyrophosphate phosphoribosyltransferase, EC 2.4.2.22, 2.4.2.8
   PRPP + XAN → PPi + XMP  (cytosol)

17. IMP:NAD+ oxidoreductase, EC 1.1.1.205
   H2O + NAD + IMP ⇌ NADH + H+ + XMP  (cytosol)

18. Xanthosine-5'-phosphate:ammonia ligase (AMP-forming), EC 6.3.4.1, 6.3.5.2
   ATP + NH3 + XMP ⇌ PPi + AMP + H+ + GMP  (cytosol)

19. ATP:(d)GMP phosphotransferase, EC 2.7.4.8
   ATP + GMP ⇌ ADP + GDP  (cytosol)

20. Guanosine 5'-monophosphate phosphohydrolase, EC 3.1.3.5, 3.1.3.5
   H2O + GMP → Phosphate + H+ + Guanosine  (cytosol)

21. guanosine:orthophosphate ribosyltransferase, EC 2.4.2.1, 2.4.2.15
   Phosphate + H+ + Guanosine ⇌ Guanine + Ribose 1-phosphate  (cytosol)

22. GMP:pyrophosphate phosphoribosyltransferase, EC 2.4.2.7, 2.4.2.8, 2.4.2.22
   PRPP + Guanine → PPi + GMP  (cytosol)

23. Deoxyguanosine:orthophosphate ribosyltransferase, EC 2.4.2.1, 2.4.2.4
   Phosphate + H+ + Deoxyguanosine ⇌ Guanine + deoxyribose-1-phosphate  (cytosol)

24. Deoxyadenosine:orthophosphate ribosyltransferase, EC 2.4.2.1, 2.4.2.4
   Phosphate + H+ + Deoxyadenosine ⇌ Adenine + deoxyribose-1-phosphate  (cytosol)

25. Adenine aminohydrolase, EC 3.5.4.2
   H2O + H+ + Adenine → NH3 + HYXN  (cytosol)

26. inosine:orthophosphate ribosyltransferase, EC 2.4.2.1, 2.4.2.15
   Phosphate + H+ + Inosine ⇌ HYXN + Ribose 1-phosphate  (cytosol)

27. Deoxyinosine:orthophosphate ribosyltransferase, EC 2.4.2.1, 2.4.2.4
   Phosphate + H+ + Deoxyinosine ⇌ HYXN + deoxyribose-1-phosphate  (cytosol)

28. Adenosine:orthophosphate ribosyltransferase, EC 2.4.2.1
   Phosphate + H+ + Adenosine ⇌ Adenine + Ribose 1-phosphate  (cytosol)

29. Xanthosine:orthophosphate ribosyltransferase, EC 2.4.2.1
   Phosphate + H+ + Xanthosine ⇌ XAN + Ribose 1-phosphate  (cytosol)

30. Xanthosine-5'-phosphate:L-glutamine amido-ligase (AMP-forming), EC 6.3.5.2
   H2O + ATP + L-Glutamine + XMP → PPi + AMP + L-Glutamate + H+ + GMP  (cytosol)

31. Xanthosine 5'-phosphate phosphohydrolase, EC 3.1.3.5, 3.1.3.5
   H2O + XMP → Phosphate + H+ + Xanthosine  (cytosol)

32. ATP:nucleoside-diphosphate phosphatransferase, EC 2.7.4.6
   ATP + GDP ⇌ ADP + GTP  (cytosol)

33. ATP:nucleoside-diphosphate phosphatransferase, EC 2.7.4.6
   ATP + NDP ⇌ ADP + NTP  (cytosol)

34. Guanosine 5'-triphosphate pyrophosphohydrolase, EC 3.6.1.8, 3.6.1.19
   H2O + GTP → PPi + GMP  (cytosol)

35. ATP:GTP 3'-pyrophosphotransferase, EC 2.7.6.5
   ATP + GTP → AMP + Guanosine 5'-triphosphate,3'-diphosphate  (cytosol)

36. Guanosine 3'-diphosphate 5'-triphosphate 5'-phosphohydrolase, EC 3.6.1.11, 3.6.1.40
   H2O + Guanosine 5'-triphosphate,3'-diphosphate → Phosphate + H+ + Guanosine 3',5'-bis(diphosphate)  (cytosol)

37. GTP:pyruvate O2-phosphotransferase, EC 2.7.1.40
   GDP + Phosphoenolpyruvate → Pyruvate + GTP  (cytosol)

38. GTP pyrophosphate-lyase (cyclizing), EC 4.6.1.1, 4.6.1.2
   GTP → PPi + cGMP  (cytosol)

39. ATP:nucleoside-diphosphate phosphatransferase, EC 2.7.4.6
   ATP + IDP ⇌ ADP + ITP  (cytosol)

40. Inosine 5'-triphosphate pyrophosphohydrolase, EC 3.6.1.8, 3.6.1.19
   H2O + ITP → PPi + IMP  (cytosol)

41. Inosine 5'-monophosphate phosphohydrolase, EC 3.1.3.5, 3.1.3.5
   H2O + IMP → Phosphate + H+ + Inosine  (cytosol)

42. IMP 1,2-hydrolase (decyclizing), EC 3.5.4.10
   H2O + IMP ⇌ FAICAR  (cytosol)

43. IMP:L-aspartate ligase (GDP-forming), EC 6.3.4.4
   GTP + L-Aspartate + IMP ⇌ Phosphate + GDP + 2 H+ + Adenylosuccinate  (cytosol)

44. ADPribose ribophosphohydrolase, EC 3.6.1.13
   H2O + ADPribose → AMP + ribose-5-phosphate  (cytosol)

45. 5-Phosphoribosylamine:pyrophosphate phosphoribosyltransferase, EC 2.4.2.14
   H2O + L-Glutamine + PRPP → PPi + L-Glutamate + 5-Phosphoribosylamine  (cytosol)

46. 5-Phospho-D-ribosylamine:glycine ligase (ADP-forming), EC 6.3.4.13
   ATP + Glycine + 5-Phosphoribosylamine → ADP + Phosphate + H+ + GAR  (cytosol)

47. XTP pyrophosphohydrolase, EC 3.6.1.19
   H2O + XTP → PPi + XMP  (cytosol)

48. ATP:nucleoside-diphosphate phosphatransferase, EC 2.7.4.6
   ATP + dIDP ⇌ ADP + dITP  (cytosol)

49. 2'-Deoxyinosine-5'-triphosphate pyrophosphohydrolase, EC 3.6.1.19
   H2O + dITP → PPi + dIMP  (cytosol)

50. 2',3'-Cyclic AMP 3'-nucleotidohydrolase, EC 3.1.4.16
   H2O + 2',3'-Cyclic AMP → 3'-AMP  (cytosol)

51. 3'-Adenosine monophosphate phosphohydrolase, EC 3.1.3.6
   H2O + 3'-AMP → Phosphate + H+ + Adenosine  (cytosol)

52. 5'-Phosphoribosylformylglycinamide:L-glutamine amido-ligase, EC 6.3.5.3
   H2O + ATP + L-Glutamine + N-Formyl-GAR → ADP + Phosphate + L-Glutamate + H+ + 5'-Phosphoribosylformylglycinamidine  (cytosol)

53. 2-(Formamido)-N1-(5-phosphoribosyl)acetamidine cyclo-ligase, EC 6.3.3.1
   ATP + 5'-Phosphoribosylformylglycinamidine ⇌ ADP + Phosphate + H+ + AIR  (cytosol)

54. 10-Formyltetrahydrofolate:5'-phosphoribosyl-5-amino-4-, EC 2.1.2.3
   10-Formyltetrahydrofolate + AICAR → Tetrahydrofolate + FAICAR  (cytosol)

55. 2',3'-Cyclic GMP 3'-nucleotidohydrolase, EC 3.1.4.16
   H2O + 2',3'-Cyclic GMP → Gp  (cytosol)

56. Guanosine 3'-phosphate phosphohydrolase, EC 3.1.3.6
   H2O + Gp → Phosphate + H+ + Guanosine  (cytosol)

57. Ribonucleotide reductase: GDP, EC 1.17.4.1
   GDP + trdrd → H2O + dGDP + trdox  (cytosol)

58. ATP:nucleoside-diphosphate phosphatransferase, EC 2.7.4.6
   ATP + dGDP ⇌ ADP + dGTP  (cytosol)

59. 2'-Deoxyguanosine 5'-triphosphate pyrophosphohydrolase, EC 3.6.1.19
   H2O + dGTP → PPi + dGMP  (cytosol)

60. 2'-Deoxyguanosine 5'-monophosphate phosphohydrolase, EC 3.1.3.5, 3.1.3.5
   H2O + dGMP → Phosphate + H+ + Deoxyguanosine  (cytosol)

61. dGTP triphosphohydrolase, EC 3.1.5.1
   H+ + Deoxyguanosine + Triphosphate → H2O + dGTP  (cytosol)

62. ATP:(d)GMP phosphotransferase, EC 2.7.4.12, 2.7.4.8
   ATP + dGMP ⇌ ADP + dGDP  (cytosol)

63. dATP:pyruvate O2-phosphotransferase, EC 2.7.1.40
   Phosphoenolpyruvate + dGDP → Pyruvate + dGTP  (cytosol)

64. Ribonucleotide reductase: GTP, EC 1.17.4.2
   GTP + trdrd → H2O + dGTP + trdox  (cytosol)

65. 3'-Phosphoadenylylsulfate nucleotidohydrolase, EC 3.6.1.9, 3.6.2.2
   H2O + 3-phosphoadenylylsulfate → Adenosine 3-5-bisphosphate + Sulfate + H+  (cytosol)

66. ATP:sulfate adenylyltransferase, EC 2.7.7.4
   ATP + Sulfate + H+ → PPi + APS  (cytosol)

67. ATP:adenylylsulfate 3'-phosphotransferase, EC 2.7.1.25
   ATP + APS → ADP + 3-phosphoadenylylsulfate  (cytosol)

Subsystem: Purine metabolism